Organism: Xanthomonas oryzae pv. oryzae PXO99A, genome GCF_000019585.2 (Gammaproteobacteria); 5 of 9 orthologous groups of one pathway present.

- UbiA, 4-hydroxybenzoate polyprenyltransferase (COG0382; EC 2.5.1.39): PXO_RS22520 (WP_011257385.1, 299 aa)
- UbiH, 2-polyprenyl-6-methoxyphenol hydroxylase (COG0654; EC 1.14.13.240): PXO_RS05230 (WP_011409334.1, 402 aa), PXO_RS05235 (WP_011409333.1, 393 aa), PXO_RS09930 (WP_011259088.1, 455 aa)
- AarF, Probable protein kinase of UbiI (COG0661): PXO_RS00470 (WP_027703735.1, 635 aa), PXO_RS07890 (WP_011408886.1, 558 aa), PXO_RS22990 (WP_011257293.1, 557 aa)
- UbiG, 2-polyprenyl-6-hydroxyphenol methylase (COG2227; EC 2.1.1.222): PXO_RS07670 (WP_011259553.1, 280 aa), PXO_RS09205 (WP_011259306.1, 239 aa)
- COQ7, Demethoxyubiquinone hydroxylase (COG2941; EC 1.14.99.60): PXO_RS02885 (WP_011260492.1, 217 aa)
Not found in this genome: UbiC (COG3161), UbiD (COG0043), UbiX (COG0163), COQ4 (COG5031)

Pathway or system: Ubiquinone biosynthesis.
